# Pentose and glucuronate interconversions - Microbacterium galbinum
KEGG pathway mgab00040
Organism: Microbacterium galbinum (Prokaryotes > Bacteria > Actinomycetota > Microbacterium)
The steps and any description are KEGG's general ones. This genome's genes are matched to them by orthology.
Only part of this genome's gene assignments is listed here.
Class: Metabolism > Carbohydrate metabolism

[Reactions]
- UDP-glucose <=> UDP-glucuronate. UDP-glucose + H2O + 2 NAD+ <=> UDP-glucuronate + 2 NADH + 2 H+ (R00286, EC 1.1.1.22). Catalysed by UDPglucose 6-dehydrogenase: KV396_12300.
- D-Xylulose <=> D-Xylulose 5-phosphate. ATP + D-Xylulose <=> ADP + D-Xylulose 5-phosphate (R01639, EC 2.7.1.17). Catalysed by xylulokinase: xylB (KV396_04365), KV396_04965.
- D-Glucose 1-phosphate => UDP-glucose. UTP + D-Glucose 1-phosphate <=> Diphosphate + UDP-glucose (R00289, EC 2.7.7.9). Catalysed by UTP--glucose-1-phosphate uridylyltransferase: galU (KV396_01735).
- D-Mannonate <=> 2-Dehydro-3-deoxy-D-gluconate. D-Mannonate <=> 2-Dehydro-3-deoxy-D-gluconate + H2O (R05606, EC 4.2.1.8). Catalysed by mannonate dehydratase: KV396_03475.
- L-Xylulose <=> L-Lyxose (R01906, EC 5.3.1.-). Catalysed by L-rhamnose isomerase / sugar isomerase: rhaI (KV396_09565).
- D-Xylose <=> D-Xylulose (R01432, EC 5.3.1.5). Catalysed by xylose isomerase: xylA (KV396_05550).
- Xylitol => D-Xylose. Xylitol + Oxygen <=> D-Xylose + Hydrogen peroxide (R07152, EC 1.1.3.41). Catalysed by alditol oxidase: KV396_04240.
- D-Ribulose 5-phosphate <=> D-Xylulose 5-phosphate (R01529, EC 5.1.3.1). Catalysed by ribulose-phosphate 3-epimerase: rpe (KV396_14605).
- L-Arabinose <=> L-Ribulose (R01761, EC 5.3.1.4). Catalysed by L-arabinose isomerase: araA (KV396_05525).
- L-Ribulose 5-phosphate <=> D-Xylulose 5-phosphate (R05850, EC 5.1.3.4). Catalysed by L-ribulose-5-phosphate 4-epimerase: KV396_05535.
